Organism: Homo sapiens
Evidence: text mining, prediction, high-throughput screens or automatic expansion of pathway diagrams; not curated as such by hand

Text-mined or predicted regulation:
Transcription factors without a cited paper, each regulates transcription of [this gene product]: E2F4, EGR1, ETS1, FOS, FOXA1, STAT1 [PAZAR, DoRothEA confidence D]; NR2C2 [HOCOMOCO, ReMap, DoRothEA confidence C]

Intercellular roles and location: intracellular, receptor

Target: KDM4D
Identifier: Q6B0I6
Protein name: Lysine-specific demethylase 4D